Target: Cald1
Organism: Rattus norvegicus (translated from human by orthology)
Identifier: Q62736
Protein name: Non-muscle caldesmon

Regulation collected from pathway and interaction resources:
Phosphorylation at Ser249 by Cdk1 [PhosphoSite]
Phosphorylation at Ser382 by Prkca [SIGNOR; PMID 8182108]; Camk2a [SIGNOR; PMID 2170388]
Phosphorylation at Ser395 by Prkca [SIGNOR; PMID 8182108]; Camk2a [SIGNOR; PMID 2170388]
Phosphorylation at Ser415 by Prkca [SIGNOR; PMID 8182108]
Phosphorylation at Ser452 by Pak3 [SIGNOR; PMID 20858431]
Phosphorylation at Ser462 by Cdk1 [HPRD, KEA, PhosphoSite, phosphoELM; PMID 12613668, 17924679, 18669648, 19413330, 19415658, 19664995, 20068231]
Phosphorylation at Thr468 by Cdk1 [HPRD, KEA, PhosphoSite, phosphoELM; PMID 12613668, 17924679, 18669648, 19413330, 19415658, 19664995, 20068231, 17570479]; Cdk2 [HPRD, PhosphoSite, phosphoELM]
Phosphorylation at Ser482 by Pak3 [SIGNOR; PMID 20858431]
Phosphorylation at Ser491 by Cdk1 [PhosphoSite]
Phosphorylation at Ser497 by Cdk1 [HPRD, KEA, PhosphoSite, phosphoELM; PMID 12613668, 17287340, 18669648, 19651622, 20068231, 1601129, 17570479]; Mapk3 [HPRD, PhosphoNetworks, PhosphoSite, SIGNOR, phosphoELM; PMID 10514499, 11983427]; Mapk1 [SIGNOR; PMID 10514499]; Mapk1 [SIGNOR; PMID 10514499]
Phosphorylation at Ser527 by Mapk3 [HPRD, KEA, PhosphoNetworks, PhosphoSite, SIGNOR, phosphoELM; PMID 10514499, 1601129]; Mapk1 [PhosphoSite, SIGNOR; PMID 10514499]; Cdk1 [PhosphoSite]